# Biosynthesis of various plant secondary metabolites - Mycolicibacterium helvum
KEGG pathway mhev00999
Organism: Mycolicibacterium helvum (Prokaryotes > Bacteria > Actinomycetota > Mycolicibacterium)
The steps and any description are KEGG's general ones. This genome's genes are matched to them by orthology.
Class: Metabolism > Biosynthesis of other secondary metabolites

Reactions
* L-Methionine => S-Adenosyl-L-methionine. Orthophosphate + Diphosphate + S-Adenosyl-L-methionine <=> ATP + L-Methionine + H2O (R00177, EC 2.5.1.6). Catalysed by S-adenosylmethionine synthetase: metK (MHEL_47940).
* 3-Dehydroshikimate => 3,5-Dehydroshikimate. 3-Dehydroshikimate + NADP+ <=> 3,5-Dehydroshikimate + NADPH + H+ (R12885, EC 1.1.1.25). Catalysed by shikimate dehydrogenase: MHEL_33000.
